Vitamin B6 metabolism - Thauera sp. GDN1
KEGG pathway thag00750
Organism: Thauera sp. GDN1 (Prokaryotes > Bacteria > Betaproteobacteria > Thauera)
Derived from the reference map by orthology, which does not show that the pathway is active here.
Only part of this genome's gene assignments is listed here.
Class: Metabolism > Metabolism of cofactors and vitamins

Pyridoxal phosphate biosynthesis, erythrose-4P => pyridoxal-P (module M00124, partly present):
(1) D-Erythrose 4-phosphate <=> 4-Phospho-D-erythronate. D-Erythrose 4-phosphate + NAD+ + H2O <=> 4-Phospho-D-erythronate + NADH + H+ (R01825, EC 1.2.1.72). Catalysed by D-erythrose 4-phosphate dehydrogenase: epd (CKCBHOJB_02156).
(2) 4-Phospho-D-erythronate <=> 2-Oxo-3-hydroxy-4-phosphobutanoate. Reaction R04210.
(3) 2-Oxo-3-hydroxy-4-phosphobutanoate <=> O-Phospho-4-hydroxy-L-threonine. O-Phospho-4-hydroxy-L-threonine + 2-Oxoglutarate <=> 2-Oxo-3-hydroxy-4-phosphobutanoate + L-Glutamate (R05085, EC 2.6.1.52). Catalysed by phosphoserine aminotransferase: serC_1 (CKCBHOJB_01305), serC_2 (CKCBHOJB_02999).
(4) O-Phospho-4-hydroxy-L-threonine => 2-Amino-3-oxo-4-phosphonooxybutyrate. O-Phospho-4-hydroxy-L-threonine + NAD+ <=> 2-Amino-3-oxo-4-phosphonooxybutyrate + NADH + H+ (R05681, EC 1.1.1.262). Catalysed by 4-hydroxythreonine-4-phosphate dehydrogenase: pdxA (CKCBHOJB_01075).
(5) 2-Amino-3-oxo-4-phosphonooxybutyrate => 3-Amino-2-oxopropyl phosphate. 2-Amino-3-oxo-4-phosphonooxybutyrate <=> 3-Amino-2-oxopropyl phosphate + CO2 (R07406, EC 1.1.1.262). Catalysed by 4-hydroxythreonine-4-phosphate dehydrogenase: pdxA.
(6) 3-Amino-2-oxopropyl phosphate => Pyridoxine phosphate. 3-Amino-2-oxopropyl phosphate + 1-Deoxy-D-xylulose 5-phosphate <=> Pyridoxine phosphate + Orthophosphate + 2 H2O (R05838, EC 2.6.99.2). Catalysed by pyridoxine 5-phosphate synthase: pdxJ (CKCBHOJB_01870).
(7) Pyridoxine phosphate => Pyridoxal phosphate. Reaction R00278.

Further reactions:
O-Phospho-4-hydroxy-L-threonine => 4-Hydroxy-L-threonine. O-Phospho-4-hydroxy-L-threonine + H2O <=> 4-Hydroxy-L-threonine + Orthophosphate (R05086, EC 4.2.3.1). Catalysed by threonine synthase: thrC (CKCBHOJB_02132).
